One subsystem of AGORA2 Flavobacterium cucumis DSM 18830, a genome-scale metabolic model of Flavobacterium cucumis DSM 18830, version 2.01: 7 reactions and 9 genes.

reaction | equation | compartment | EC | gene rule | PMID
4-amino-5-hydroxymethyl-2-methylpyrimidine synthetase | 5-amino-1-(5-phospho-D-ribosyl)imidazole + Water → 4-Amino-5-hydroxymethyl-2-methylpyrimidine + glycolaldehyde + 0.5 O2 + hydrogenphosphate | cytosol | - | BUE95_RS02225 | -
hydroxymethylpyrimidine kinase (ATP) | 4-Amino-5-hydroxymethyl-2-methylpyrimidine + ATP → 4-Amino-2-methyl-5-phosphomethylpyrimidine + ADP + proton | cytosol | 2.7.1.49 | BUE95_RS02235 | -
phosphomethylpyrimidine kinase | 4-Amino-2-methyl-5-phosphomethylpyrimidine + ATP → 2-Methyl-4-amino-5-hydroxymethylpyrimidine diphosphate + ADP | cytosol | 2.7.4.7 | BUE95_RS02235 | -
thiamine-phosphate diphosphorylase | 2-Methyl-4-amino-5-hydroxymethylpyrimidine diphosphate + 4-Methyl-5-(2-phosphoethyl)-thiazole + proton → Diphosphate + Thiamin monophosphate | cytosol | 2.5.1.3 | BUE95_RS02240 | -
thiamine-phosphate kinase | ATP + Thiamin monophosphate → ADP + Thiamine diphosphate | cytosol | 2.7.4.16 | BUE95_RS04745 | -
thiazole phosphate synthesis | ATP + L-cysteine + 1-deoxy-D-xylulose 5-phosphate + L-tyrosine → 4-Hydroxy-benzyl alcohol + 4-Methyl-5-(2-phosphoethyl)-thiazole + L-alanine + AMP + Carbon dioxide + Water + proton + Diphosphate | cytosol | - | BUE95_RS02245 and unknown gene and (BUE95_RS09745 or BUE95_RS12095) and BUE95_RS02255 and unknown genes | -
Thiamin Pyrophosphokinase (Ec 2.7.6.2) | ATP + Thiamin → AMP + proton + Thiamine diphosphate | cytosol | 2.7.6.2 | BUE95_RS11305 | -

Genes: BUE95_RS02225, BUE95_RS02235, BUE95_RS02245, BUE95_RS09745, BUE95_RS12095, BUE95_RS02255, BUE95_RS11305, BUE95_RS04745, BUE95_RS02240

Subsystem: Thiamine metabolism